Target: Phc3
Organism: Rattus norvegicus (translated from human by orthology)
Evidence: text mining, prediction, high-throughput screens or automatic expansion of pathway diagrams; not curated as such by hand
Identifier: A0A0G2K2B0

Text-mined or predicted regulation:
- Cdk1 (Cyclin-dependent kinase 1) acts on Phc3 [NetworKIN; PMID 17570479]
- Gsk3b acts on Phc3 [NetworKIN; PMID 17570479]
- Mapk8 acts on Phc3 [NetworKIN; PMID 17570479]
- Transcription factors without a cited paper, each regulates transcription of Phc3: A0A8I5ZMQ8, A6KC47, E2f4, Ets1, Fos, Foxa1, Gata2, Runx1, Spi1, Tal1, Tfap2c [PAZAR, DoRothEA confidence D]; A0A8I5ZPH2, Pax8, Terf2 [ReMap, DoRothEA confidence D]